Nucleotide salvage pathway in Escherichia coli ERR2221222
Subsystem of AGORA2 Escherichia coli ERR2221222, a genome-scale metabolic model of Escherichia coli ERR2221222, version 2.01. It holds 4 reactions and 4 genes.

reaction | equation | compartment | EC | gene rule | PMID
ADPT: Adenine Phosphoribosyltransferase | Adenine + 5-Phospho-alpha-D-ribose 1-diphosphate → AMP + Diphosphate | cytosol | 2.4.2.7, 2.4.2.8 | ERR2221222.contigs.RAST.CDS.2393 | -
GUAPRT: Guanine Phosphoribosyltransferase | Guanine + 5-Phospho-alpha-D-ribose 1-diphosphate → GMP + Diphosphate | cytosol | 2.4.2.22, 2.4.2.7, 2.4.2.8 | ERR2221222.contigs.RAST.CDS.3777 or ERR2221222.contigs.RAST.CDS.340 | -
HXPRT: Hypoxanthine Phosphoribosyltransferase (Hypoxanthine) | Hypoxanthine + 5-Phospho-alpha-D-ribose 1-diphosphate → IMP + Diphosphate | cytosol | 2.4.2.8 | ERR2221222.contigs.RAST.CDS.3777 | -
UPPRT: uracil phosphoribosyltransferase | 5-Phospho-alpha-D-ribose 1-diphosphate + uracil → Diphosphate + UMP | cytosol | 2.4.2.9 | unknown gene and ERR2221222.contigs.RAST.CDS.2138 | -